UMP biosynthesis via salvage pathway in Daphnia galeata

Class: Pyrimidine metabolism. Proteins placed by automatic annotation (unreviewed entries).

Sub-pathway: UMP from uridine
Step 1 of 1: uridine/cytidine kinase (EC 2.7.1.48). Genes: DGAL_LOCUS878 (A0A8J2RD06)
  uridine + ATP = UMP + ADP + H(+) [RHEA:16825]
  cytidine + ATP = CMP + ADP + H(+) [RHEA:24674]
Step 1 of 1: uridine/cytidine kinase (EC 2.7.1.48). Genes: DGAL_LOCUS7359 (A0A8J2W439)
  cytidine + ATP = CMP + ADP + H(+) [RHEA:24674]
  uridine + ATP = UMP + ADP + H(+) [RHEA:16825]
